Secondary metabolism > terpenoids > carotenoid biosynthesis > carotenes > zeta-carotene desaturase (ZDS)
Chlamydomonas reinhardtii, MapMan bin assignment (PLAZA 5.0)

Identifier: 9.1.6.1.4
Parent bin: Secondary metabolism > terpenoids > carotenoid biosynthesis > carotenes

Genes assigned to this bin (1):
- CHLRE_07g314150v5 (uncharacterized protein)
